Phospholipid metabolism in Bradyrhizobium erythrophlei

Class: Lipid metabolism. Proteins placed by automatic annotation (unreviewed entries).

Member: acyl phosphate:glycerol-3-phosphate acyltransferase (EC 2.3.1.275). Genes: plsY (SAMN05444170_6306, A0A1M7URE6)
  an acyl phosphate + sn-glycerol 3-phosphate = a 1-acyl-sn-glycero-3-phosphate + phosphate [RHEA:34075]
Member: phosphate acyltransferase (EC 2.3.1.274). Genes: plsX (SAMN05444170_6389, A0A1M7URM2)
  a fatty acyl-[ACP] + phosphate = an acyl phosphate + holo-[ACP] [RHEA:42292]
